# DNA damage response > nucleotide excision repair (NER) > DNA repair endonuclease (XPG)

Organism: Chlamydomonas reinhardtii
Source: MapMan bin assignment (PLAZA 5.0)

Genes assigned to this bin (1):
- CHLRE_10g429050v5 (uncharacterized protein)

Identifier: 14.6.5
Parent bin: DNA damage response > nucleotide excision repair (NER)
